Organism: Treponema rectale. Proteins placed by automatic annotation (unreviewed entries).

Sub-pathway: L-tryptophan from chorismate
Step 2 of 5: anthranilate phosphoribosyltransferase (EC 2.4.2.18). Genes: trpD (HNP77_002103, A0A840SK32)
  N-(5-phospho-beta-D-ribosyl)anthranilate + diphosphate = 5-phospho-alpha-D-ribose 1-diphosphate + anthranilate [RHEA:11768]
Step 4 of 5: indole-3-glycerol-phosphate synthase (EC 4.1.1.48); phosphoribosylanthranilate isomerase (EC 5.3.1.24). Genes: trpF (HNP77_002104, A0A840SK45)
  1-(2-carboxyphenylamino)-1-deoxy-D-ribulose 5-phosphate + H(+) = (1S,2R)-1-C-(indol-3-yl)glycerol 3-phosphate + CO2 + H2O [RHEA:23476]
  N-(5-phospho-beta-D-ribosyl)anthranilate = 1-(2-carboxyphenylamino)-1-deoxy-D-ribulose 5-phosphate [RHEA:21540]
Step 5 of 5: tryptophan synthase (EC 4.2.1.20). Genes: trpA (HNP77_002116, A0A840SFR5), trpB (HNP77_002115, A0A840SJT2)
  (1S,2R)-1-C-(indol-3-yl)glycerol 3-phosphate + L-serine = D-glyceraldehyde 3-phosphate + L-tryptophan + H2O [RHEA:10532]

Pathway: L-tryptophan biosynthesis (amino-acid biosynthesis) in Treponema rectale.
